Tricarboxylic acid cycle in Burkholderia paludis

Class: Carbohydrate metabolism. Proteins placed by automatic annotation (unreviewed entries).

Sub-pathway: succinate from succinyl-CoA (ligase route)
Step 1 of 1: succinate--CoA ligase (ADP-forming) (EC 6.2.1.5); succinate--CoA ligase (GDP-forming) (EC 6.2.1.4). Genes: sucD (BPA30113_01977, A0A6J5F0P4), sucC (BPA30113_01978, A0A6J5F416)
  succinate + ATP + CoA = succinyl-CoA + ADP + phosphate [RHEA:17661]
  GTP + succinate + CoA = succinyl-CoA + GDP + phosphate [RHEA:22120]

Sub-pathway: fumarate from succinate (eukaryal route)
Step 1 of 1: succinate dehydrogenase (EC 1.3.5.1). Genes: BPA30113_00079 (A0A6J5DDI4)
  a quinone + succinate = fumarate + a quinol [RHEA:40523]

Sub-pathway: (S)-malate from fumarate
Step 1 of 1: fumarate hydratase (EC 4.2.1.2). Genes: fumC (BPA30113_06723, A0A6J5F8K0)
  (S)-malate = fumarate + H2O [RHEA:12460]

Sub-pathway: oxaloacetate from (S)-malate (quinone route)
Step 1 of 1: malate dehydrogenase (quinone) (EC 1.1.5.4). Genes: mqo (BPA30113_02704, A0A6J5DQR2)
  (S)-malate + a quinone = a quinol + oxaloacetate [RHEA:46012]

Sub-pathway: isocitrate from oxaloacetate
Step 1 of 2: citrate synthase (unknown stereospecificity) (EC 2.3.3.16); citrate (Si)-synthase (EC 2.3.3.1). Genes: BPA30113_00082 (A0A6J5DA74)
  oxaloacetate + acetyl-CoA + H2O = citrate + CoA + H(+) [RHEA:16845]
Step 1 of 2: citrate synthase (unknown stereospecificity) (EC 2.3.3.16); citrate (Si)-synthase (EC 2.3.3.1); 2-methylcitrate synthase (EC 2.3.3.5). Genes: BPA30113_03614 (A0A6J5DKR7)
  oxaloacetate + acetyl-CoA + H2O = citrate + CoA + H(+) [RHEA:16845]
  propanoyl-CoA + oxaloacetate + H2O = (2S,3S)-2-methylcitrate + CoA + H(+) [RHEA:23780]
Step 2 of 2: aconitate hydratase (EC 4.2.1.3); 2-methylisocitrate dehydratase (EC 4.2.1.99). Genes: BPA30113_00071 (A0A6J5DE19), BPA30113_01619 (A0A6J5E910)
  citrate = D-threo-isocitrate [RHEA:10336]
  (2S,3R)-3-hydroxybutane-1,2,3-tricarboxylate = 2-methyl-cis-aconitate + H2O [RHEA:17941]

Not placed at a step:
Other members. Genes: BPA30113_07158 (A0A6J5F2B1), BPA30113_00078 (A0A6P2GUQ0), BPA30113_01639 (A0A6P2J910), BPA30113_01867 (A0A6P2JJS6)
